RAB3IL1
Organism: Homo sapiens
Evidence: text mining, prediction, high-throughput screens or automatic expansion of pathway diagrams; not curated as such by hand
Identifier: Q8TBN0
Protein name: Guanine nucleotide exchange factor for Rab-3A

Text-mined or predicted regulation:
1. Transcription factors without a cited paper, each regulates transcription of RAB3IL1: CEBPB, EP300, GTF2B, GTF2F1, JUN, JUND, MAX, MYC, RAD21, RFX5, SMARCC1, SMARCC2, SMC3, STAT3, TAF1, TBP, TFAP2A, USF2 [ENCODE-distal]; CTCF, FOS, STAT1, TFAP2C [ENCODE-distal, PAZAR, DoRothEA confidence D]; EGR1, ETS1, FOXP1, HNF4A, ZNF263 [PAZAR, DoRothEA confidence D]; FOXP2, GFI1B, HMGN3, IRF2, KLF13, NEUROD1, PRDM14, SMAD1, SREBF1 [ReMap, DoRothEA confidence D]; KLF1, SREBF2 [HOCOMOCO, ReMap, DoRothEA confidence C]; MITF [HOCOMOCO, PAZAR, DoRothEA confidence C]; SPI1 [ARACNe-GTEx, PAZAR, DoRothEA confidence D]